NAD(+) biosynthesis in Vitrella brassicaformis

Class: Cofactor biosynthesis. Proteins placed by automatic annotation (unreviewed entries).

Sub-pathway: nicotinate D-ribonucleotide from nicotinate
Step 1 of 1: nicotinate phosphoribosyltransferase (EC 6.3.4.21). Genes: Vbra_12522 (A0A0G4EP85)
  5-phospho-alpha-D-ribose 1-diphosphate + nicotinate + ATP + H2O = nicotinate beta-D-ribonucleotide + ADP + phosphate + diphosphate [RHEA:36163]

Sub-pathway: deamido-NAD(+) from nicotinate D-ribonucleotide
Step 1 of 1: nicotinate-nucleotide adenylyltransferase (EC 2.7.7.18); nicotinamide-nucleotide adenylyltransferase (EC 2.7.7.1). Genes: Vbra_21313 (A0A0G4FK66)
  nicotinate beta-D-ribonucleotide + ATP + H(+) = deamido-NAD(+) + diphosphate [RHEA:22860]
  beta-nicotinamide D-ribonucleotide + ATP + H(+) = diphosphate + NAD(+) [RHEA:21360]

Sub-pathway: NAD(+) from deamido-NAD(+) (L-Gln route)
Step 1 of 1: NAD(+) synthase (glutamine-hydrolyzing) (EC 6.3.5.1). Genes: Vbra_3077 (A0A0G4FD21)
  deamido-NAD(+) + L-glutamine + ATP + H2O = L-glutamate + AMP + diphosphate + NAD(+) + H(+) [RHEA:24384]

Sub-pathway: quinolinate from L-kynurenine
Step 2 of 3: kynureninase (EC 3.7.1.3). Genes: KYNU (Vbra_6330, A0A0G4GNJ5)
  3-hydroxy-L-kynurenine + H2O = 3-hydroxyanthranilate + L-alanine + H(+) [RHEA:25143]
  L-kynurenine + H2O = anthranilate + L-alanine + H(+) [RHEA:16813]
Step 3 of 3: 3-hydroxyanthranilate 3,4-dioxygenase (EC 1.13.11.6). Genes: Vbra_4103 (A0A0G4ERX2)
  3-hydroxyanthranilate + O2 = (2Z,4Z)-2-amino-3-carboxymuconate 6-semialdehyde [RHEA:17953]
